UDP-α-D-galactose biosynthesis

Organism: Corchorus capsularis
Source: CcapsularisCyc enzyme list, placed on PMN pathways by enzyme name (computationally predicted pathway/genome database)

Steps:
1. UDP-α-D-glucose <=> UDP-α-D-galactose (EC 5.1.3.2; UDPGLUCEPIM-RXN)
   enzyme: UDP-glucose 4-epimerase, encoded by CCACVL1_28614, CCACVL1_13434, CCACVL1_13659, CCACVL1_17291

Genes (4): CCACVL1_28614, CCACVL1_13434, CCACVL1_13659, CCACVL1_17291

Identifier: PWY-7344
Synonyms: UDP-D-galactose biosynthesis
Pathway class: UDP-sugar Biosynthesis
Linked pathways: UDP-α-D-glucose -> UDP-α-D-glucose biosynthesis I
Evidence in the reference record: experimental

Summary (from the reference record of this pathway):
UDP-α-D-galactose is the activated form of D-galactopyranose. While it is often produced as an intermediate of galactose catabolism (see D-galactose degradation I (Leloir pathway)), this nucleotide sugar is also involved in the production of many types of polysaccharides, glycans, and glycoconjugates in both prokaryotes and eukaryotes. In prokaryotes, UDP-α-D-galactose is a common precursor for O-antigens and S-layer polysaccharides (see superpathway of UDP-glucose-derived O-antigen building blocks biosynthesis), protein glycosylation (see for example protein O-glycosylation (bacterial)) and cell wall polymers (see mycolyl-arabinogalactan-peptidoglycan complex biosynthesis). A few examples for eukaryotic polysaccharides whose biosynthesis requires UDP-α-D-galactose include xyloglucans (xyloglucan biosynthesis), glycolipids (galactolipid biosynthesis I), glycosaminoglycans (glycosaminoglycan-protein linkage region biosynthesis), glycoalkaloids (α-solanine/α-chaconine biosynthesis), fagopyritols (A series fagopyritols biosynthesis) and saponins (soybean saponin I biosynthesis).
